MapMan bin: RNA biosynthesis > RNA polymerase II-dependent transcription > transcription elongation > ELONGATOR transcription elongation complex > component ELP1
Species: Cucumis sativus
Database: MapMan bin assignment (MapMan store resource 536)
Identifier: 15.3.5.2.1
Parent bin: RNA biosynthesis > RNA polymerase II-dependent transcription > transcription elongation > ELONGATOR transcription elongation complex

Genes assigned to this bin (1):
- csav3_5g026400
